AGORA2 Herbaspirillum huttiense 1147: Respiration
Organism: Herbaspirillum huttiense 1147
21 reactions and 19 genes.
Reactions are grouped by the subsystem they have in other AGORA2 strains.

1. ATP synthase (four protons for one ATP), periplasmatic
   ADP [cytoplasm] + 4 proton [periplasm] + hydrogenphosphate [cytoplasm] => ATP [cytoplasm] + Water [cytoplasm] + 3 proton [cytoplasm]

2. cytochrome-c oxidase (2 protons), EC 1.9.3.1
   2 Ferrocytochrome C + 2 proton + 0.5 O2 => 2 Ferricytochrome c + Water  (cytoplasm)
   Genes: Herbaspirillum_huttiense_1147__.RAST.CDS.2654 or Herbaspirillum_huttiense_1147__.RAST.CDS.682 or Herbaspirillum_huttiense_1147__.RAST.CDS.1722 or Herbaspirillum_huttiense_1147__.RAST.CDS.2653 or Herbaspirillum_huttiense_1147__.RAST.CDS.684 or Herbaspirillum_huttiense_1147__.RAST.CDS.683 or Herbaspirillum_huttiense_1147__.RAST.CDS.1724 or Herbaspirillum_huttiense_1147__.RAST.CDS.1725 or Herbaspirillum_huttiense_1147__.RAST.CDS.684 or Herbaspirillum_huttiense_1147__.RAST.CDS.2649

3. cytochrome-c oxidase (H+/e- = 2), periplasmatic
   2 Ferrocytochrome C [cytoplasm] + 6 proton [cytoplasm] + 0.5 O2 [cytoplasm] => 2 Ferricytochrome c [cytoplasm] + Water [cytoplasm] + 4 proton [periplasm]

4. cytochrome oxidase bd (ubiquinol-8: 2 protons), periplasmatic
   2 proton [cytoplasm] + 0.5 O2 [cytoplasm] + Ubiquinol-8 [cytoplasm] => Water [cytoplasm] + 2 proton [periplasm] + Ubiquinone-8 [cytoplasm]

5. FMNH2-dependent monooxygenase, EC 1.14.14.5
   Reduced FMN + Isethionic acid + O2 => FMN + glycolaldehyde + Water + proton + Sulfite  (cytoplasm)
   Genes: Herbaspirillum_huttiense_1147__.RAST.CDS.2359 or Herbaspirillum_huttiense_1147__.RAST.CDS.5108 or Herbaspirillum_huttiense_1147__.RAST.CDS.1362

6. FMNH2-dependent monooxygenase (methanesulfonate), EC 1.14.14.34, 1.14.14.5, 1.14.14.
   Reduced FMN + methanesulfonate + O2 => formaldehyde + FMN + Water + proton + Sulfite  (cytoplasm)
   Genes: Herbaspirillum_huttiense_1147__.RAST.CDS.5108 or Herbaspirillum_huttiense_1147__.RAST.CDS.1362 or Herbaspirillum_huttiense_1147__.RAST.CDS.2359

7. FMNH2-dependent monooxygenase (ethanesulfonate)
   ethanesulfonate + Reduced FMN + O2 => Acetaldehyde + FMN + Water + proton + Sulfite  (cytoplasm)
   Genes: Herbaspirillum_huttiense_1147__.RAST.CDS.1362 or Herbaspirillum_huttiense_1147__.RAST.CDS.5108 or Herbaspirillum_huttiense_1147__.RAST.CDS.2359

8. FMNH2-dependent monooxygenase (butanesulfonate), EC 1.14.14.5
   butanesulfonate + Reduced FMN + O2 => Butanal + FMN + Water + proton + Sulfite  (cytoplasm)
   Genes: Herbaspirillum_huttiense_1147__.RAST.CDS.1362 or Herbaspirillum_huttiense_1147__.RAST.CDS.5108 or Herbaspirillum_huttiense_1147__.RAST.CDS.2359

9. FMN-dependent monooxygenase (hexanesulfonate)
   Reduced FMN + hexanesulfonate + O2 => FMN + Water + proton + hexanal + Sulfite  (cytoplasm)
   Genes: Herbaspirillum_huttiense_1147__.RAST.CDS.2359 or Herbaspirillum_huttiense_1147__.RAST.CDS.5108 or Herbaspirillum_huttiense_1147__.RAST.CDS.1362

10. FMNH2-dependent monooxygenase (sulfoacetate)
   Reduced FMN + O2 + sulfoacetate => FMN + glyoxylate + Water + proton + Sulfite  (cytoplasm)
   Genes: Herbaspirillum_huttiense_1147__.RAST.CDS.2359 or Herbaspirillum_huttiense_1147__.RAST.CDS.5108 or Herbaspirillum_huttiense_1147__.RAST.CDS.1362

11. ferredoxin oxidoreductase, EC 1.18.1.2
   Reduced ferredoxin + Nicotinamide adenine dinucleotide phosphate <=> Oxidized ferredoxin + proton + Nicotinamide adenine dinucleotide phosphate - reduced  (cytoplasm)
   Genes: Herbaspirillum_huttiense_1147__.RAST.CDS.4637

12. hydrogenase (ubiquinone-8: 2 protons), periplasmatic
   Hydrogen [cytoplasm] + 2 proton [cytoplasm] + Ubiquinone-8 [cytoplasm] => 2 proton [periplasm] + Ubiquinol-8 [cytoplasm]

13. NADH dehydrogenase (ubiquinone-8 ), EC 1.6.5.3
   proton + Nicotinamide adenine dinucleotide - reduced + Ubiquinone-8 => Nicotinamide adenine dinucleotide + Ubiquinol-8  (cytoplasm)
   Genes: Herbaspirillum_huttiense_1147__.RAST.CDS.1259 or Herbaspirillum_huttiense_1147__.RAST.CDS.676

14. NADH dehydrogenase (ubiquinone-8 & 3.5 protons), periplasmatic
   4.5 proton [cytoplasm] + Nicotinamide adenine dinucleotide - reduced [cytoplasm] + Ubiquinone-8 [cytoplasm] => 3.5 proton [periplasm] + Nicotinamide adenine dinucleotide [cytoplasm] + Ubiquinol-8 [cytoplasm]

15. NADH dehydrogenase (demethylmenaquinone-8 & 0 protons), EC 1.6.5.3
   2-Demethylmenaquinone 8 + proton + Nicotinamide adenine dinucleotide - reduced => 2-Demethylmenaquinol 8 + Nicotinamide adenine dinucleotide  (cytoplasm)
   Genes: Herbaspirillum_huttiense_1147__.RAST.CDS.1259 or Herbaspirillum_huttiense_1147__.RAST.CDS.676

16. Nitrate reductase (Ubiquinol-8), periplasmatic
   2 proton [cytoplasm] + Nitrate [cytoplasm] + Ubiquinol-8 [cytoplasm] => Water [cytoplasm] + 2 proton [periplasm] + Nitrite [cytoplasm] + Ubiquinone-8 [cytoplasm]

17. nitrite Reductase (NADH), EC 1.7.1.15
   5 proton + 3 Nicotinamide adenine dinucleotide - reduced + Nitrite => 2 Water + 3 Nicotinamide adenine dinucleotide + Ammonium  (cytoplasm)
   Genes: (Herbaspirillum_huttiense_1147__.RAST.CDS.2 or Herbaspirillum_huttiense_1147__.RAST.CDS.4) and Herbaspirillum_huttiense_1147__.RAST.CDS.1 and Herbaspirillum_huttiense_1147__.RAST.CDS.3

18. Nitrite reductase (NADP), EC 1.7.1.4
   5 proton + 3 Nicotinamide adenine dinucleotide phosphate - reduced + Nitrite => 2 Water + 3 Nicotinamide adenine dinucleotide phosphate + Ammonium  (cytoplasm)
   Genes: Herbaspirillum_huttiense_1147__.RAST.CDS.4 or Herbaspirillum_huttiense_1147__.RAST.CDS.2 or Herbaspirillum_huttiense_1147__.RAST.CDS.3

19. cytochrome oxidase bd (menaquinol-8: 2 protons), periplasmatic
   2 proton [cytoplasm] + Menaquinol 8 [cytoplasm] + 0.5 O2 [cytoplasm] => Water [cytoplasm] + 2 proton [periplasm] + Menaquinone 8 [cytoplasm]

20. NADH dehydrogenase (menaquinone-8 & 0 protons), EC 1.6.5.3
   proton + Menaquinone 8 + Nicotinamide adenine dinucleotide - reduced => Menaquinol 8 + Nicotinamide adenine dinucleotide  (cytoplasm)
   Genes: Herbaspirillum_huttiense_1147__.RAST.CDS.1259 or Herbaspirillum_huttiense_1147__.RAST.CDS.676

21. Nitrate reductase (Menaquinol-8), periplasmatic
   2 proton [cytoplasm] + Menaquinol 8 [cytoplasm] + Nitrate [cytoplasm] => Water [cytoplasm] + 2 proton [periplasm] + Menaquinone 8 [cytoplasm] + Nitrite [cytoplasm]

Genes: Herbaspirillum_huttiense_1147__.RAST.CDS.2654, Herbaspirillum_huttiense_1147__.RAST.CDS.682, Herbaspirillum_huttiense_1147__.RAST.CDS.1722, Herbaspirillum_huttiense_1147__.RAST.CDS.2653, Herbaspirillum_huttiense_1147__.RAST.CDS.684, Herbaspirillum_huttiense_1147__.RAST.CDS.683, Herbaspirillum_huttiense_1147__.RAST.CDS.1724, Herbaspirillum_huttiense_1147__.RAST.CDS.1725, Herbaspirillum_huttiense_1147__.RAST.CDS.2649, Herbaspirillum_huttiense_1147__.RAST.CDS.2359, Herbaspirillum_huttiense_1147__.RAST.CDS.5108, Herbaspirillum_huttiense_1147__.RAST.CDS.1362, Herbaspirillum_huttiense_1147__.RAST.CDS.4637, Herbaspirillum_huttiense_1147__.RAST.CDS.1259, Herbaspirillum_huttiense_1147__.RAST.CDS.676, Herbaspirillum_huttiense_1147__.RAST.CDS.2, Herbaspirillum_huttiense_1147__.RAST.CDS.4, Herbaspirillum_huttiense_1147__.RAST.CDS.1, Herbaspirillum_huttiense_1147__.RAST.CDS.3